# Naphthalene degradation - Phaeobacter porticola
KEGG pathway php00626
Organism: Phaeobacter porticola (Prokaryotes > Bacteria > Alphaproteobacteria > Phaeobacter)
Projected from a reference pathway through KEGG orthologs, so not all of it need apply to this organism.
Class: Metabolism > Xenobiotics biodegradation and metabolism

Reactions
- 1-Hydroxymethylnaphthalene => 1-Naphthaldehyde. 1-Hydroxymethylnaphthalene + NAD+ <=> 1-Naphthaldehyde + NADH + H+ (R06917, EC 1.1.1.1). Catalysed by S-(hydroxymethyl)glutathione dehydrogenase / alcohol dehydrogenase: frmA (PhaeoP97_00193).
- (2-Naphthyl)methanol => 2-Naphthaldehyde. (2-Naphthyl)methanol + NAD+ <=> 2-Naphthaldehyde + NADH + H+ (R06927, EC 1.1.1.1). Catalysed by S-(hydroxymethyl)glutathione dehydrogenase / alcohol dehydrogenase: frmA.
